AGORA2 Corynebacterium durum F0235: Alanine and aspartate metabolism
Organism: Corynebacterium durum F0235
9 reactions and 9 genes.

reaction | equation | compartment | EC | gene rule | PMID
Alanine Racemase | L-alanine <=> D-alanine | cytosol | 5.1.1.1 | 1035195.3.623.peg | -
D-alanine--D-alanine ligase (EC 6.3.2.4) | 2 D-alanine + ATP => ADP + D-Alanyl-D-alanine + H+ + phosphate | cytosol | 6.3.2.4 | - | -
N-Acetyl-L-Aspartate Amidohydrolase | N-acetyl-L-aspartate(2-) + H2O => Acetate + L-aspartate | cytosol | 3.5.1.15 | g.29106.CDS.221 | -
Argininosuccinate Synthase | L-aspartate + ATP + L-citrulline => AMP + N(omega)-(L-Arginino)succinate + H+ + Diphosphate | cytosol | 6.3.4.5 | 1035195.3.265_23.peg | -
Argininosuccinate Lyase | N(omega)-(L-Arginino)succinate <=> L-arginine + Fumarate | cytosol | 4.3.2.1 | 1035195.3.2349_25.peg or 1035195.3.264_26.peg | -
Asparagine Synthase (Glutamine-Hydrolysing) | L-aspartate + ATP + L-glutamine + H2O => AMP + L-asparagine + L-glutamate + H+ + Diphosphate | cytosol | 6.3.5.4 | 1035195.3.1542_11.peg | -
L-Asparagine Amidohydrolase / Cyanoamino Acid Metabolism / Nitrogen Metabolism Ec:3.5.1.1 Ec:3.5.1.38 | L-asparagine + H2O => L-aspartate + Ammonium | cytosol | 3.5.1.38 | 1035195.3.1481_15.peg | -
L-aspartase | L-aspartate => Fumarate + Ammonium | cytosol | 4.3.1.1 | 1035195.3.peg.394 | -
Aspartate Transaminase | 2-Oxoglutarate + L-aspartate <=> L-glutamate + Oxaloacetate | cytosol | 2.6.1.1 | 1035195.3.2196.peg | -

Genes: 1035195.3.623.peg, 1035195.3.2349_25.peg, 1035195.3.264_26.peg, 1035195.3.265_23.peg, 1035195.3.1542_11.peg, 1035195.3.peg.394, 1035195.3.2196.peg, g.29106.CDS.221, 1035195.3.1481_15.peg